Glycolysis in Phrynus marginemaculatus

Class: Carbohydrate degradation. Proteins placed by automatic annotation (unreviewed entries).

Sub-pathway: D-glyceraldehyde 3-phosphate from glycerone phosphate
Step 1 of 1: triose-phosphate isomerase (EC 5.3.1.1). Genes: D0US18
  D-glyceraldehyde 3-phosphate = dihydroxyacetone phosphate [RHEA:18585]
